Clusters of the STRING functional association network
Organism: Rothia nasimurium

Mtb iron assimilation by chelation: ORC16422.1, ORC16423.1, ORC15437.1, ORC15534.1, ORC25090.1
Mixed, incl. Blockage of phagosome acidification, and tRNA pseudouridine synthesis: ORC16047.1, ORC15746.1, ORC15490.1, ORC25110.1, ORC24947.1, truA
Mixed, incl. Ribosome biogenesis, and Transporter associated domain: era, ORC22004.1, ybeY, ORC22006.1, ORC22007.1, rsmA
Mixed, incl. Peptidoglycan biosynthesis, and Cell division: ORC22260.1, ORC22263.1, ORC22271.1, ORC22272.1, ORC22273.1, ddl, murA, ORC18948.1, ORC18854.1, ORC18905.1, lspA, ORC18907.1, A7979_02625, ORC18957.1, ORC18911.1, murC, murG, murD, mraY, murF, murE, ORC18917.1, ORC18918.1, rsmH, mraZ, ORC18924.1, ORC18937.1, ORC17368.1, ORC17453.1, ORC16421.1, ORC16489.1, ORC16505.1, pknB, ORC15922.1, ORC15923.1, ORC15924.1, ORC15925.1, ORC15926.1, ORC15927.1, ORC16099.1, lgt, ORC15402.1, ORC15610.1, ORC15426.1, ORC15612.1, ORC15496.1, rsrA, ORC15297.1, murJ, alr, ORC24328.1, murB
Mixed, incl. Peptidoglycan biosynthesis, and Identical protein binding: ORC22260.1, ORC22263.1, ORC22271.1, ORC22272.1, ORC22273.1, ddl, murA, ORC18948.1, ORC18854.1, ORC18907.1, A7979_02625, ORC18957.1, ORC18911.1, murC, murG, murD, mraY, murF, murE, ORC18917.1, ORC18918.1, rsmH, mraZ, ORC18924.1, ORC18937.1, ORC17368.1, ORC17453.1, ORC16421.1, ORC16489.1, ORC16505.1, pknB, ORC15922.1, ORC15923.1, ORC15924.1, ORC15925.1, ORC15926.1, ORC15927.1, ORC15402.1, ORC15426.1, ORC15612.1, ORC15496.1, rsrA, ORC15297.1, murJ, alr, murB
Mixed, incl. Peptidoglycan biosynthesis, and Identical protein binding: ddl, murA, ORC18854.1, ORC18907.1, A7979_02625, ORC18957.1, ORC18911.1, murC, murG, murD, mraY, murF, murE, ORC18917.1, ORC18918.1, rsmH, mraZ, ORC18924.1, ORC18937.1, ORC17368.1, ORC17453.1, ORC16421.1, ORC16505.1, pknB, ORC15922.1, ORC15923.1, ORC15924.1, ORC15925.1, ORC15926.1, ORC15927.1, ORC15402.1, ORC15496.1, rsrA, ORC15297.1, murJ, alr, murB
Cell shape, and Beta-lactamase/transpeptidase-like: ddl, murA, ORC18907.1, ORC18911.1, murC, murG, murD, mraY, murF, murE, ORC18917.1, ORC18918.1, rsmH, mraZ, ORC16421.1, ORC15923.1, ORC15924.1, ORC15402.1, alr, murB
Cell shape, and Beta-lactamase/transpeptidase-like: ddl, murA, ORC18907.1, murC, murG, murD, mraY, murF, murE, ORC18917.1, ORC16421.1, ORC15923.1, ORC15924.1, alr, murB
Mur ligase, C-terminal, and Lipid glycosylation: murC, murG, murD, mraY, murF, murE
